A KEGG organism pathway
Organism: Mercenaria mercenaria (northern quahog) (Eukaryotes > Animals > other Protostomes > Mollusks)
Projected from a reference pathway through KEGG orthologs, so not all of it need apply to this organism.

## Reaction sequence 1 (genes listed for only part of it)
1. D-Glucose 1-phosphate => UDP-glucose. UTP + D-Glucose 1-phosphate <=> Diphosphate + UDP-glucose (R00289, EC 2.7.7.9). Catalysed by UTP--glucose-1-phosphate uridylyltransferase: 123532889.
2. UDP-glucose => UDP-glucuronate. UDP-glucose + H2O + 2 NAD+ <=> UDP-glucuronate + 2 NADH + 2 H+ (R00286, EC 1.1.1.22). Catalysed by UDPglucose 6-dehydrogenase: 123556677.
3. UDP-glucuronate <=> beta-D-Glucuronoside. Reaction R01383. No gene is listed for this step.
4. beta-D-Glucuronoside => D-Glucuronate. H2O + beta-D-Glucuronoside <=> D-Glucuronate + Alcohol (R01478, EC 3.2.1.31). Catalysed by beta-glucuronidase: 123533402, 123533553.
5. D-Glucuronate <=> L-Gulonate. L-Gulonate + NADP+ <=> D-Glucuronate + NADPH + H+ (R01481, EC 1.1.1.2). Catalysed by alcohol dehydrogenase (NADP+): 123537123.
6. L-Gulonate <=> L-Gulono-1,4-lactone. L-Gulono-1,4-lactone + H2O <=> L-Gulonate (R02933, EC 3.1.1.17). Catalysed by gluconolactonase: 123523725, 123523828, 123523829, 123523830, 123533101.
7. L-Gulono-1,4-lactone => Ascorbate. Reaction R03184 then R00647 or R10053. No gene is listed for this step.

## Further reactions
L-Galactose => L-Galactono-1,4-lactone. L-Galactose + NAD+ <=> L-Galactono-1,4-lactone + NADH + H+ (R07675, EC 1.1.1.122). Catalysed by D-threo-aldose 1-dehydrogenase: 123533325.
D-Glucuronolactone <=> D-Glucarate. D-Glucuronolactone + NAD+ + 2 H2O <=> D-Glucarate + NADH + H+ (R02957, EC 1.2.1.3). Catalysed by aldehyde dehydrogenase (NAD+): 123566639, 128556589; aldehyde dehydrogenase family 7 member A1: 123566373.
2,5-Dioxopentanoate <=> 2-Oxoglutarate. 2,5-Dioxopentanoate + NADP+ + H2O <=> 2-Oxoglutarate + NADPH + H+ (R00264, EC 1.2.1.3). Catalysed by aldehyde dehydrogenase (NAD+): 123566639, 128556589.
Dehydroascorbate <=> Ascorbate. Dehydroascorbate + 2 Glutathione <=> Glutathione disulfide + Ascorbate (R01108, EC 1.8.5.1). Catalysed by glutathione dehydrogenase/transferase: 123525413.

Name of this pathway: Ascorbate and aldarate metabolism - Mercenaria mercenaria (northern quahog)
KEGG pathway mmer00053
Class: Metabolism > Carbohydrate metabolism
